Formaldehyde degradation in Aspergillus transmontanensis

Class: One-carbon metabolism. Proteins placed by automatic annotation (unreviewed entries).

Sub-pathway: formate from formaldehyde (glutathione route)
Step 1 of 3: S-(hydroxymethyl)glutathione synthase (EC 4.4.1.22). Genes: BDV41DRAFT_526485 (A0A5N6W9M8)
  S-(hydroxymethyl)glutathione = glutathione + formaldehyde [RHEA:22488]
